Organism: Rahnella aquatilis CIP 78.65 = ATCC 33071. Proteins placed by automatic annotation (unreviewed entries).

Sub-pathway: heme O from protoheme
Step 1 of 1: heme o synthase (EC 2.5.1.141). Genes: cyoE (Rahaq2_3439, H2IZJ6)
  heme b + (2E,6E)-farnesyl diphosphate + H2O = Fe(II)-heme o + diphosphate [RHEA:28070]

Pathway: heme O biosynthesis (porphyrin-containing compound metabolism) in Rahnella aquatilis CIP 78.65 = ATCC 33071.
